One subsystem of EMBL GEMs Caulobacter vibrioides T5M6, a genome-scale metabolic model of Caulobacter vibrioides T5M6: 21 reactions and 25 genes.
The model file names no subsystems; reactions are grouped by the subsystem or pathway that their identifiers have in BiGG, VMH, KEGG or MetaCyc, so a group may be only a fragment of its pathway.

1. 3-deoxy-D-arabino-heptulosonate 7-phosphate synthetase, EC 2.5.1.54
   D-Erythrose 4-phosphate + H2O + Phosphoenolpyruvate → 2-Dehydro-3-deoxy-D-arabino-heptonate 7-phosphate + Phosphate  (cytosol)
   Genes: WP_058347265.1 or WP_058349443.1

2. 3-dehydroquinate synthase, EC 4.2.3.4
   2-Dehydro-3-deoxy-D-arabino-heptonate 7-phosphate → 3-Dehydroquinate + Phosphate  (cytosol)
   Genes: WP_058349132.1 or WP_058349258.1

3. 3-dehydroquinate dehydratase, irreversible, EC 4.2.1.10
   3-Dehydroquinate → 3-Dehydroshikimate + H2O  (cytosol)
   Genes: WP_058346515.1

4. Shikimate dehydrogenase, EC 1.1.1.282
   3-Dehydroshikimate + H+ + NADPH ⇌ NADP+ + Shikimate  (cytosol)
   Genes: WP_058349700.1

5. Shikimate kinase, EC 2.7.1.71
   ATP + Shikimate → ADP + H+ + Shikimate 5-phosphate  (cytosol)
   Genes: WP_058349257.1

6. 3-phosphoshikimate 1-carboxyvinyltransferase, EC 2.5.1.19
   Phosphoenolpyruvate + Shikimate 5-phosphate ⇌ 5-O-(1-Carboxyvinyl)-3-phosphoshikimate + Phosphate  (cytosol)
   Genes: WP_058348970.1

7. Chorismate synthase, EC 4.2.3.5
   5-O-(1-Carboxyvinyl)-3-phosphoshikimate → Chorismate + Phosphate  (cytosol)
   Genes: WP_058346494.1

8. Anthranilate synthase, EC 4.1.3.27
   Chorismate + L-Glutamine → Anthranilate + L-Glutamate + H+ + Pyruvate  (cytosol)
   Genes: WP_058348866.1 and WP_058348869.1

9. Anthranilate phosphoribosyltransferase, EC 2.4.2.18
   Anthranilate + 5-Phospho-alpha-D-ribose 1-diphosphate → Diphosphate + N-(5-Phospho-D-ribosyl)anthranilate  (cytosol)
   Genes: WP_058348865.1

10. Phosphoribosylanthranilate isomerase (irreversible), EC 5.3.1.24
   N-(5-Phospho-D-ribosyl)anthranilate → 1-(2-Carboxyphenylamino)-1-deoxy-D-ribulose 5-phosphate  (cytosol)
   Genes: WP_058346956.1

11. Indole-3-glycerol-phosphate synthase, EC 4.1.1.48
   1-(2-Carboxyphenylamino)-1-deoxy-D-ribulose 5-phosphate + H+ → C'-(3-Indolyl)-glycerol 3-phosphate + CO2 + H2O  (cytosol)
   Genes: WP_058348864.1

12. Tryptophan synthase (indoleglycerol phosphate), EC 4.2.1.20
   C'-(3-Indolyl)-glycerol 3-phosphate + L-Serine → Glyceraldehyde 3-phosphate + H2O + L-Tryptophan  (cytosol)
   Genes: WP_058346954.1 and WP_058346955.1

13. Tryptophan synthase (indoleglycerol phosphate), EC 4.2.1.20
   C'-(3-Indolyl)-glycerol 3-phosphate → Glyceraldehyde 3-phosphate + Indole  (cytosol)
   Genes: WP_058346954.1

14. Tryptophan synthase (indole), EC 4.2.1.20
   Indole + L-Serine → H2O + L-Tryptophan  (cytosol)
   Genes: WP_058346955.1

15. Phenylalanine transaminase, EC 2.6.1.9
   2-Oxoglutarate + L-Phenylalanine ⇌ L-Glutamate + Phenylpyruvate  (cytosol)
   Genes: WP_058346626.1 or WP_058346739.1 or WP_058347157.1 or WP_058348476.1 or WP_058349176.1 or WP_058350688.1

16. Tyrosine transaminase, EC 2.6.1.1, 2.6.1.5, 2.6.1.57
   2-Oxoglutarate + L-Tyrosine ⇌ 3-(4-Hydroxyphenyl)pyruvate + L-Glutamate  (cytosol)
   Genes: WP_058346626.1 or WP_058346739.1 or WP_058348476.1 or WP_058350688.1

17. Indolepyruvate ferredoxin oxidoreductase (hydroxyphenylpyvurate)
   3-(4-Hydroxyphenyl)pyruvate + CoA + Ferredoxin (oxidized form 4:2) ⇌ CO2 + H+ + 4 Hydroxyphenylacetyl CoA C29H42N7O18P3S + Ferredoxin (reduced form 4:2)  (cytosol)

18. Indolepyruvate ferredoxin oxidoreductase (phenylpyvurate)
   CoA + Phenylpyruvate + Ferredoxin (oxidized form 4:2) ⇌ CO2 + H+ + Phenylacetyl-CoA + Ferredoxin (reduced form 4:2)  (cytosol)

19. Chorismate mutase, EC 5.4.99.5
   Chorismate → Prephenate  (cytosol)
   Genes: WP_058346625.1

20. Prephenate dehydrogenase, EC 1.3.1.12
   NAD+ + Prephenate → 3-(4-Hydroxyphenyl)pyruvate + CO2 + NADH  (cytosol)
   Genes: WP_058346627.1 or WP_058348970.1

21. Prephenate dehydratase, EC 4.2.1.91
   H+ + Prephenate → CO2 + H2O + Phenylpyruvate  (cytosol)
   Genes: WP_058346625.1 or WP_058347023.1

Subsystem: Tyrosine, Tryptophan, and Phenylalanine Metabolism